# Vitamin B6 metabolism - Roseiflexus castenholzii
KEGG pathway rca00750
Organism: Roseiflexus castenholzii (Prokaryotes > Bacteria > Chloroflexota > Roseiflexus)
Projected from a reference pathway through KEGG orthologs, so not all of it need apply to this organism.
Class: Metabolism > Metabolism of cofactors and vitamins

Reactions
* 2-Oxo-3-hydroxy-4-phosphobutanoate <=> O-Phospho-4-hydroxy-L-threonine. O-Phospho-4-hydroxy-L-threonine + 2-Oxoglutarate <=> 2-Oxo-3-hydroxy-4-phosphobutanoate + L-Glutamate (R05085, EC 2.6.1.52). Catalysed by phosphoserine aminotransferase: Rcas_3363.
* Pyridoxine phosphate => Pyridoxal phosphate. Pyridoxine phosphate + Oxygen <=> Hydrogen peroxide + Pyridoxal phosphate (R00278, EC 1.4.3.5). Catalysed by pyridoxamine 5'-phosphate oxidase: Rcas_1067.
* D-Ribose 5-phosphate + D-Glyceraldehyde 3-phosphate + L-Glutamine => Pyridoxal phosphate. D-Ribose 5-phosphate + D-Glyceraldehyde 3-phosphate + L-Glutamine <=> Pyridoxal phosphate + L-Glutamate + 3 H2O + Orthophosphate (R10089, EC 4.3.3.6). Catalysed by pyridoxal 5'-phosphate synthase pdxS subunit: Rcas_3724; pyridoxal 5'-phosphate synthase pdxT subunit: Rcas_3723.
* O-Phospho-4-hydroxy-L-threonine => 4-Hydroxy-L-threonine. O-Phospho-4-hydroxy-L-threonine + H2O <=> 4-Hydroxy-L-threonine + Orthophosphate (R05086, EC 4.2.3.1). Catalysed by threonine synthase: Rcas_3186.
* Pyridoxine <=> Pyridoxal. Pyridoxine + Oxygen <=> Pyridoxal + Hydrogen peroxide (R01711, EC 1.4.3.5). Catalysed by pyridoxamine 5'-phosphate oxidase: Rcas_1067.
* Pyridoxamine phosphate => Pyridoxal phosphate. Pyridoxamine phosphate + H2O + Oxygen <=> Pyridoxal phosphate + Ammonia + Hydrogen peroxide (R00277, EC 1.4.3.5). Catalysed by pyridoxamine 5'-phosphate oxidase: Rcas_1067.
* Pyridoxamine <=> Pyridoxal. Pyridoxamine + H2O + Oxygen <=> Pyridoxal + Ammonia + Hydrogen peroxide (R01710, EC 1.4.3.5). Catalysed by pyridoxamine 5'-phosphate oxidase: Rcas_1067.

Modules complete in this genome
* Pyridoxal phosphate biosynthesis, R5P + glyceraldehyde-3P + glutamine => pyridoxal-P (M00916)
